Thiamine biosynthesis in Alkalimarinus coralli SCSIO 12638

Genome GCF_023650495.1 (Gammaproteobacteria); 7 of 11 orthologous groups present.

- ThiC, 4-amino-2-methyl-5-hydroxymethylpyrimidine (HMP) synthase ThiC (COG0422; EC 4.1.99.17): MY524_RS14670 (WP_250656613.1, 627 aa)
  5-amino-1-(5-phospho-beta-D-ribosyl)imidazole + S-adenosyl-L-methionine = 4-amino-2-methyl-5-(phosphooxymethyl)pyrimidine + CO + 5'-deoxyadenosine + formate + L-methionine + 3 H(+)
- ThiD, Hydroxymethylpyrimidine/phosphomethylpyrimidine kinase (COG0351; EC 2.7.1.49;EC 2.7.4.7): MY524_RS14030 (WP_250656506.1, 279 aa)
  4-amino-5-hydroxymethyl-2-methylpyrimidine + ATP = 4-amino-2-methyl-5-(phosphooxymethyl)pyrimidine + ADP + H(+); 4-amino-2-methyl-5-(phosphooxymethyl)pyrimidine + ATP = 4-amino-2-methyl-5-(diphosphooxymethyl)pyrimidine + ADP
- ThiS, Sulfur carrier protein ThiS (COG2104): MY524_RS07915 (WP_250655346.1, 66 aa)
- ThiE, Thiamine monophosphate synthase (COG0352; EC 2.5.1.3): MY524_RS14025 (WP_250656505.1, 207 aa), MY524_RS15915 (WP_250656844.1, 316 aa)
  (1) 2-[(2R,5Z)-2-carboxy-4-methylthiazol-5(2H)-ylidene]ethyl phosphate + 4-amino-2-methyl-5-(diphosphooxymethyl)pyrimidine + 2 H(+) = thiamine phosphate + CO2 + diphosphate. (2) 2-(2-carboxy-4-methylthiazol-5-yl)ethyl phosphate + 4-amino-2-methyl-5-(diphosphooxymethyl)pyrimidine + 2 H(+) = thiamine phosphate + CO2 + diphosphate. (3) 4-methyl-5-(2-phosphooxyethyl)-thiazole + 4-amino-2-methyl-5-(diphosphooxymethyl)pyrimidine + H(+) = thiamine phosphate + diphosphate
- ThiI, Adenylyl- and sulfurtransferase ThiI (COG0301; EC 2.8.1.4): MY524_RS08430 (WP_250655444.1, 483 aa)
  [ThiI sulfur-carrier protein]-S-sulfanyl-L-cysteine + a uridine in tRNA + 2 reduced [2Fe-2S]-[ferredoxin] + ATP + H(+) = [ThiI sulfur-carrier protein]-L-cysteine + a 4-thiouridine in tRNA + 2 oxidized [2Fe-2S]-[ferredoxin] + AMP + diphosphate
- ThiG, Thiazole synthase ThiGH, ThiG subunit (COG2022; EC 2.8.1.10): MY524_RS07910 (WP_250655345.1, 269 aa)
  [ThiS sulfur-carrier protein]-C-terminal-Gly-aminoethanethioate + 2-iminoacetate + 1-deoxy-D-xylulose 5-phosphate = [ThiS sulfur-carrier protein]-C-terminal Gly-Gly + 2-[(2R,5Z)-2-carboxy-4-methylthiazol-5(2H)-ylidene]ethyl phosphate + 2 H2O + H(+)
- ThiL, Thiamine monophosphate kinase (COG0611; EC 2.7.4.16): MY524_RS15485 (WP_250656766.1, 329 aa)
  thiamine phosphate + ATP = thiamine diphosphate + ADP
Not found in this genome: ThiH (COG1060), ThiM (COG2145), ThiN (COG1564), ThiR (COG1992)
